A KEGG organism pathway
Organism: Companilactobacillus heilongjiangensis (Prokaryotes > Bacteria > Bacilli > Companilactobacillus)
Projected from a reference pathway through KEGG orthologs, so not all of it need apply to this organism.

Reaction sequence 1:
1) L-Glutamine => Carbamoyl phosphate. 2 ATP + L-Glutamine + HCO3- + H2O <=> 2 ADP + Orthophosphate + L-Glutamate + Carbamoyl phosphate (R00575, EC 6.3.5.5). Catalysed by carbamoyl-phosphate synthase large subunit: JP39_05730, JP39_10550; carbamoyl-phosphate synthase small subunit: JP39_05735, JP39_10555.
2) Carbamoyl phosphate => N-Carbamoyl-L-aspartate. Carbamoyl phosphate + L-Aspartate <=> Orthophosphate + N-Carbamoyl-L-aspartate (R01397, EC 2.1.3.2). Catalysed by aspartate carbamoyltransferase catalytic subunit: JP39_04945.
3) N-Carbamoyl-L-aspartate <=> (S)-Dihydroorotate. (S)-Dihydroorotate + H2O <=> N-Carbamoyl-L-aspartate (R01993, EC 3.5.2.3). Catalysed by dihydroorotase: JP39_00320, JP39_04950.
4) (S)-Dihydroorotate <=> Orotate. (S)-Dihydroorotate + Quinone <=> Orotate + Hydroquinone (R01868, EC 1.3.5.2). Catalysed by dihydroorotate dehydrogenase: JP39_04965.
5) Orotate + 5-Phospho-alpha-D-ribose 1-diphosphate <=> Orotidine 5'-phosphate. Orotidine 5'-phosphate + Diphosphate <=> Orotate + 5-Phospho-alpha-D-ribose 1-diphosphate (R01870, EC 2.4.2.10). Catalysed by orotate phosphoribosyltransferase: JP39_04960.
6) Orotidine 5'-phosphate => UMP. Orotidine 5'-phosphate <=> UMP + CO2 (R00965, EC 4.1.1.23). Catalysed by orotidine-5'-phosphate decarboxylase: JP39_04955.

Reaction sequence 2 (genes listed for only part of it):
1) UDP => dUDP. dUDP + Thioredoxin disulfide + H2O <=> Thioredoxin + UDP (R02018, EC 1.17.4.1). Catalysed by ribonucleoside-diphosphate reductase alpha chain: JP39_11620; ribonucleoside-diphosphate reductase beta chain: JP39_11625.
2) dUDP <=> dUTP. Reaction R02331. No gene is listed for this step.
3) dUTP => dUMP. dUTP + H2O <=> dUMP + Diphosphate (R02100, EC 3.6.1.23). Catalysed by dUTP diphosphatase: JP39_02395.
4) dUMP => dTMP. dUMP + 5,10-Methylenetetrahydrofolate <=> Dihydrofolate + dTMP (R02101, EC 2.1.1.45). Catalysed by thymidylate synthase: JP39_05500.
5) dTMP => dTDP. ATP + dTMP <=> ADP + dTDP (R02094, EC 2.7.4.9). Catalysed by dTMP kinase: JP39_02500.
6) dTDP <=> dTTP. Reaction R02093. No gene is listed for this step.

Reaction sequence 3 (genes listed for only part of it):
1) UMP <=> UDP. ATP + UMP <=> ADP + UDP (R00158, EC 2.7.4.22). Catalysed by uridylate kinase: pyrH (JP39_06635).
2) UDP <=> UTP. Reaction R00156. No gene is listed for this step.
3) UTP => CTP. ATP + UTP + Ammonia <=> ADP + Orthophosphate + CTP (R00571, EC 6.3.4.2). Catalysed by CTP synthase: JP39_01665. Alternatively: ATP + UTP + L-Glutamine + H2O <=> ADP + Orthophosphate + CTP + L-Glutamate (R00573, EC 6.3.4.2). Catalysed by CTP synthase: JP39_01665.
4) CTP <=> CDP. Reaction R00570. No gene is listed for this step.

Further reactions:
  Uracil => UMP. UMP + Diphosphate <=> Uracil + 5-Phospho-alpha-D-ribose 1-diphosphate (R00966, EC 2.4.2.9). Catalysed by uracil phosphoribosyltransferase: JP39_04425; pyrimidine operon attenuation protein / uracil phosphoribosyltransferase: JP39_05740.
  dUMP => dUDP. ATP + dUMP <=> ADP + dUDP (R02098, EC 2.7.4.9). Catalysed by dTMP kinase: JP39_02500.
  Deoxyuridine => dUMP. ATP + Deoxyuridine <=> ADP + dUMP (R02099, EC 2.7.1.21). Catalysed by thymidine kinase: JP39_04405.
  Thymidine => dTMP. ATP + Thymidine <=> ADP + dTMP (R01567, EC 2.7.1.21). Catalysed by thymidine kinase: JP39_04405.
  UTP => dUTP. dUTP + Thioredoxin disulfide + H2O <=> UTP + Thioredoxin (R02023, EC 1.17.4.2). Catalysed by ribonucleoside-triphosphate reductase (thioredoxin): JP39_08335.
  UTP => dUTP. UTP + Formate <=> dUTP + CO2 + H2O (R11635, EC 1.1.98.6). Catalysed by ribonucleoside-triphosphate reductase (formate): JP39_07655.
  Cytosine => Uracil. Cytosine + H2O <=> Uracil + Ammonia (R00974, EC 3.5.4.1). Catalysed by cytosine/creatinine deaminase: JP39_01205.
  CMP <=> CDP. ATP + CMP <=> ADP + CDP (R00512, EC 2.7.4.25). Catalysed by CMP/dCMP kinase: JP39_05435.
  CDP => dCDP. dCDP + Thioredoxin disulfide + H2O <=> Thioredoxin + CDP (R02024, EC 1.17.4.1). Catalysed by ribonucleoside-diphosphate reductase alpha chain: JP39_11620; ribonucleoside-diphosphate reductase beta chain: JP39_11625.
  dCMP <=> dCDP. ATP + dCMP <=> ADP + dCDP (R01665, EC 2.7.4.25). Catalysed by CMP/dCMP kinase: JP39_05435.
  Deoxycytidine => Deoxyuridine. Deoxycytidine + H2O <=> Deoxyuridine + Ammonia (R02485, EC 3.5.4.5). Catalysed by cytidine deaminase: JP39_05970.
  Cytidine => Uridine. Cytidine + H2O <=> Uridine + Ammonia (R01878, EC 3.5.4.5). Catalysed by cytidine deaminase: JP39_05970.
  CTP => dCTP. dCTP + Thioredoxin disulfide + H2O <=> CTP + Thioredoxin (R02022, EC 1.17.4.2). Catalysed by ribonucleoside-triphosphate reductase (thioredoxin): JP39_08335.
  CTP => dCTP. CTP + Formate <=> dCTP + CO2 + H2O (R11636, EC 1.1.98.6). Catalysed by ribonucleoside-triphosphate reductase (formate): JP39_07655.
  5-Methylcytosine => Thymine. 5-Methylcytosine + H2O <=> Thymine + Ammonia (R01411, EC 3.5.4.1). Catalysed by cytosine/creatinine deaminase: JP39_01205.
  2',3'-Cyclic UMP => 3'-UMP. 2',3'-Cyclic UMP + H2O <=> 3'-UMP (R03538, EC 3.1.4.16). Catalysed by 2',3'-cyclic-nucleotide 2'-phosphodiesterase: JP39_02630.
  2',3'-Cyclic CMP => 3'-CMP. 2',3'-Cyclic CMP + H2O <=> 3'-CMP (R03929, EC 3.1.4.16). Catalysed by 2',3'-cyclic-nucleotide 2'-phosphodiesterase: JP39_02630.

The pathway described above: Pyrimidine metabolism - Companilactobacillus heilongjiangensis
KEGG pathway lhi00240
Class: Metabolism > Nucleotide metabolism
